Pathway: Mannose type O-glycan biosynthesis - Tessaracoccus lacteus
KEGG pathway tls00515
Organism: Tessaracoccus lacteus (Prokaryotes > Bacteria > Actinomycetota > Tessaracoccus)
The steps and any description are KEGG's general ones. This genome's genes are matched to them by orthology.
Only part of this genome's gene assignments is listed here.
Class: Metabolism > Glycan biosynthesis and metabolism

Biosynthesis of mammalian O-mannosyl glycans is initiated by the transfer of mannose from mannose-P-Dol to serine or threonine residue, followed by extensions with N-acetylglucosamine (GlcNAc) and galactose (Gal) to generate core M1, M2 and M3 glycans. Core M1 and M2 glycans can then be further attached by fucose residues, sialic acid terminals and sulfatded glucuroinc acid terminals. Core M3 glycan is involved in the synthesis of alpha-dystroglycan, a heavily glycosylated protein found in muscle and brain tissues. Core M3 glycan contains a tandem repeat of ribitol 5-phosphate (Rbo5P) and -alpha3-GlcA-beta3-Xyl- repeating structures. Defects of genes encoding core glycans and modified core M3 glycans are associated with various congenital diseases, such as muscular dystrophies caused by reduced O-mannosylation of alpha-dystroglycan in skeletal muscles.

Reactions:
* Dolichyl phosphate D-mannose + [Protein]-L-serine => (Man)1 (Ser/Thr)1. Dolichyl phosphate D-mannose + [Protein]-L-serine <=> Dolichyl phosphate + G13027 (R07620, EC 2.4.1.109). Catalysed by dolichyl-phosphate-mannose-protein mannosyltransferase: QH948_11280.
